AGORA2 Lactobacillus rodentium DSM 24759: Terpenoid backbone biosynthesis
Organism: Lactobacillus rodentium DSM 24759
5 reactions and 2 genes.
Reactions are grouped by the subsystem they have in other AGORA2 strains.

reaction | equation | compartment | EC | gene rule | PMID
1-deoxy-D-xylulose 5-phosphate synthase | Glyceraldehyde 3-phosphate + H+ + Pyruvate → CO2 + 1-deoxy-D-xylulose 5-phosphate | cytoplasm | 4.1.3.37 | Lactobacillus_rodentium_DSM_24759__.RAST.CDS.176 | -
geranylgeranyltranstransferase | 2-trans,6-trans,10-trans-geranylgeranyl diphosphate(3-) + Isopentenyl diphosphate → all-trans-Pentaprenyl diphosphate + Diphosphate | cytoplasm | 2.5.1.81 | Lactobacillus_rodentium_DSM_24759__.RAST.CDS.178 | -
trans-pentaprenyltranstransferase | Isopentenyl diphosphate + all-trans-Pentaprenyl diphosphate → all-trans-Hexaprenyl diphosphate + Diphosphate | cytoplasm | 2.5.1.90 | Lactobacillus_rodentium_DSM_24759__.RAST.CDS.178 | -
trans-hexaprenyltranstransferase | all-trans-Hexaprenyl diphosphate + Isopentenyl diphosphate → all-trans-Heptaprenyl diphosphate + Diphosphate | cytoplasm | 2.5.1.30 | unknown gene and Lactobacillus_rodentium_DSM_24759__.RAST.CDS.178 | -
all-trans-Heptaprenyltransferase | all-trans-Heptaprenyl diphosphate + Isopentenyl diphosphate → all-trans-Octaprenyl diphosphate + Diphosphate | cytoplasm | 2.5.1.90 | - | -